Oxidative phosphorylation in Rheinheimera nanhaiensis E407-8

Class: Energy metabolism. Proteins placed by automatic annotation (unreviewed entries).

Member: cytochrome-c oxidase (EC 7.1.1.9). Genes: fixN (RNAN_2062, I1DYE4), ctaD (RNAN_2511, I1DZM7)
  4 Fe(II)-[cytochrome c] + O2 + 8 H(+)(in) = 4 Fe(III)-[cytochrome c] + 2 H2O + 4 H(+)(out) [RHEA:11436]
Other members. Genes: ccoP (RNAN_2059, I1DYE1)
